# Fatty acid biosynthesis - Chryseobacterium nepalense
KEGG pathway cnp00061
Organism: Chryseobacterium nepalense (Prokaryotes > Bacteria > Bacteroidota > Chryseobacterium)
The steps and any description are KEGG's general ones. This genome's genes are matched to them by orthology.
Class: Metabolism > Lipid metabolism

[Fatty acid biosynthesis, elongation (module M00083, complete in this genome)]
(1) Acetyl-[acyl-carrier protein] + Malonyl-[acyl-carrier protein] => Acetoacetyl-[acp]. Acetyl-[acyl-carrier protein] + Malonyl-[acyl-carrier protein] <=> Acetoacetyl-[acp] + CO2 + Acyl-carrier protein (R04355, EC 2.3.1.179, 2.3.1.41). Catalysed by 3-oxoacyl-[acyl-carrier-protein] synthase I: M0D58_09815; 3-oxoacyl-[acyl-carrier-protein] synthase II: fabF (M0D58_08865), fabF (M0D58_12265), M0D58_09740.
(2) Acetoacetyl-[acp] <=> (3R)-3-Hydroxybutanoyl-[acyl-carrier protein]. (3R)-3-Hydroxybutanoyl-[acyl-carrier protein] + NADP+ <=> Acetoacetyl-[acp] + NADPH + H+ (R04533, EC 1.1.1.100). Catalysed by 3-oxoacyl-[acyl-carrier protein] reductase: fabG (M0D58_09820), fabG (M0D58_11130).
(3) (3R)-3-Hydroxybutanoyl-[acyl-carrier protein] <=> But-2-enoyl-[acyl-carrier protein]. (3R)-3-Hydroxybutanoyl-[acyl-carrier protein] <=> But-2-enoyl-[acyl-carrier protein] + H2O (R04428, EC 4.2.1.59). Catalysed by 3-hydroxyacyl-[acyl-carrier-protein] dehydratase: M0D58_09770; UDP-3-O-[3-hydroxymyristoyl] N-acetylglucosamine deacetylase / 3-hydroxyacyl-[acyl-carrier-protein] dehydratase: M0D58_15575.
(4) But-2-enoyl-[acyl-carrier protein] <=> Butyryl-[acp]. Butyryl-[acp] + NAD+ <=> But-2-enoyl-[acyl-carrier protein] + NADH + H+ (R04429, EC 1.3.1.9). Catalysed by enoyl-[acyl-carrier protein] reductase I: M0D58_02010; enoyl-[acyl-carrier protein] reductase II: M0D58_16530. Alternatively: Butyryl-[acp] + NADP+ <=> But-2-enoyl-[acyl-carrier protein] + NADPH + H+ (R04430, EC 1.3.1.10). Catalysed by enoyl-[acyl-carrier protein] reductase I: M0D58_02010.
(5) Butyryl-[acp] + Malonyl-[acyl-carrier protein] => 3-Oxohexanoyl-[acp]. Butyryl-[acp] + Malonyl-[acyl-carrier protein] <=> 3-Oxohexanoyl-[acp] + CO2 + Acyl-carrier protein (R04952, EC 2.3.1.179, 2.3.1.41). Catalysed by 3-oxoacyl-[acyl-carrier-protein] synthase I: M0D58_09815; 3-oxoacyl-[acyl-carrier-protein] synthase II: fabF, M0D58_09740.
(6) 3-Oxohexanoyl-[acp] <=> (3R)-3-Hydroxyhexanoyl-[acyl-carrier protein]. (3R)-3-Hydroxyhexanoyl-[acyl-carrier protein] + NADP+ <=> 3-Oxohexanoyl-[acp] + NADPH + H+ (R04953, EC 1.1.1.100). Catalysed by 3-oxoacyl-[acyl-carrier protein] reductase: fabG.
(7) (3R)-3-Hydroxyhexanoyl-[acyl-carrier protein] <=> trans-Hex-2-enoyl-[acp]. (3R)-3-Hydroxyhexanoyl-[acyl-carrier protein] <=> trans-Hex-2-enoyl-[acp] + H2O (R04954, EC 4.2.1.59). Catalysed by 3-hydroxyacyl-[acyl-carrier-protein] dehydratase: M0D58_09770; UDP-3-O-[3-hydroxymyristoyl] N-acetylglucosamine deacetylase / 3-hydroxyacyl-[acyl-carrier-protein] dehydratase: M0D58_15575.
(8) trans-Hex-2-enoyl-[acp] <=> Hexanoyl-[acp]. Hexanoyl-[acp] + NAD+ <=> trans-Hex-2-enoyl-[acp] + NADH + H+ (R04955, EC 1.3.1.9). Catalysed by enoyl-[acyl-carrier protein] reductase I: M0D58_02010; enoyl-[acyl-carrier protein] reductase II: M0D58_16530. Alternatively: Hexanoyl-[acp] + NADP+ <=> trans-Hex-2-enoyl-[acp] + NADPH + H+ (R04956, EC 1.3.1.10). Catalysed by enoyl-[acyl-carrier protein] reductase I: M0D58_02010.
(9) Hexanoyl-[acp] + Malonyl-[acyl-carrier protein] => 3-Oxooctanoyl-[acp]. Hexanoyl-[acp] + Malonyl-[acyl-carrier protein] <=> 3-Oxooctanoyl-[acp] + CO2 + Acyl-carrier protein (R04957, EC 2.3.1.179, 2.3.1.41). Catalysed by 3-oxoacyl-[acyl-carrier-protein] synthase I: M0D58_09815; 3-oxoacyl-[acyl-carrier-protein] synthase II: fabF, M0D58_09740.
(10) 3-Oxooctanoyl-[acp] <=> (3R)-3-Hydroxyoctanoyl-[acyl-carrier protein]. (3R)-3-Hydroxyoctanoyl-[acyl-carrier protein] + NADP+ <=> 3-Oxooctanoyl-[acp] + NADPH + H+ (R04536, EC 1.1.1.100). Catalysed by 3-oxoacyl-[acyl-carrier protein] reductase: fabG.
(11) (3R)-3-Hydroxyoctanoyl-[acyl-carrier protein] <=> trans-Oct-2-enoyl-[acp]. (3R)-3-Hydroxyoctanoyl-[acyl-carrier protein] <=> trans-Oct-2-enoyl-[acp] + H2O (R04537, EC 4.2.1.59). Catalysed by 3-hydroxyacyl-[acyl-carrier-protein] dehydratase: M0D58_09770; UDP-3-O-[3-hydroxymyristoyl] N-acetylglucosamine deacetylase / 3-hydroxyacyl-[acyl-carrier-protein] dehydratase: M0D58_15575.
(12) trans-Oct-2-enoyl-[acp] <=> Octanoyl-[acp]. Octanoyl-[acp] + NAD+ <=> trans-Oct-2-enoyl-[acp] + NADH + H+ (R04958, EC 1.3.1.9). Catalysed by enoyl-[acyl-carrier protein] reductase I: M0D58_02010; enoyl-[acyl-carrier protein] reductase II: M0D58_16530. Alternatively: Octanoyl-[acp] + NADP+ <=> trans-Oct-2-enoyl-[acp] + NADPH + H+ (R04959, EC 1.3.1.10). Catalysed by enoyl-[acyl-carrier protein] reductase I: M0D58_02010.
(13) Octanoyl-[acp] + Malonyl-[acyl-carrier protein] => 3-Oxodecanoyl-[acp]. Octanoyl-[acp] + Malonyl-[acyl-carrier protein] <=> 3-Oxodecanoyl-[acp] + CO2 + Acyl-carrier protein (R04960, EC 2.3.1.179, 2.3.1.41). Catalysed by 3-oxoacyl-[acyl-carrier-protein] synthase I: M0D58_09815; 3-oxoacyl-[acyl-carrier-protein] synthase II: fabF, M0D58_09740.
(14) 3-Oxodecanoyl-[acp] <=> (3R)-3-Hydroxydecanoyl-[acyl-carrier protein]. (3R)-3-Hydroxydecanoyl-[acyl-carrier protein] + NADP+ <=> 3-Oxodecanoyl-[acp] + NADPH (R04534, EC 1.1.1.100). Catalysed by 3-oxoacyl-[acyl-carrier protein] reductase: fabG.
(15) (3R)-3-Hydroxydecanoyl-[acyl-carrier protein] <=> trans-Dec-2-enoyl-[acp]. (3R)-3-Hydroxydecanoyl-[acyl-carrier protein] <=> trans-Dec-2-enoyl-[acp] + H2O (R04535, EC 4.2.1.59). Catalysed by 3-hydroxyacyl-[acyl-carrier-protein] dehydratase: M0D58_09770; UDP-3-O-[3-hydroxymyristoyl] N-acetylglucosamine deacetylase / 3-hydroxyacyl-[acyl-carrier-protein] dehydratase: M0D58_15575.
(16) trans-Dec-2-enoyl-[acp] <=> Decanoyl-[acp]. Decanoyl-[acp] + NAD+ <=> trans-Dec-2-enoyl-[acp] + NADH + H+ (R04961, EC 1.3.1.9). Catalysed by enoyl-[acyl-carrier protein] reductase I: M0D58_02010; enoyl-[acyl-carrier protein] reductase II: M0D58_16530. Alternatively: Decanoyl-[acp] + NADP+ <=> trans-Dec-2-enoyl-[acp] + NADPH + H+ (R04962, EC 1.3.1.10). Catalysed by enoyl-[acyl-carrier protein] reductase I: M0D58_02010.
(17) Decanoyl-[acp] + Malonyl-[acyl-carrier protein] => 3-Oxododecanoyl-[acp]. Decanoyl-[acp] + Malonyl-[acyl-carrier protein] <=> 3-Oxododecanoyl-[acp] + CO2 + Acyl-carrier protein (R04963, EC 2.3.1.179, 2.3.1.41). Catalysed by 3-oxoacyl-[acyl-carrier-protein] synthase I: M0D58_09815; 3-oxoacyl-[acyl-carrier-protein] synthase II: fabF, M0D58_09740.
(18) 3-Oxododecanoyl-[acp] <=> (3R)-3-Hydroxydodecanoyl-[acyl-carrier protein]. (3R)-3-Hydroxydodecanoyl-[acyl-carrier protein] + NADP+ <=> 3-Oxododecanoyl-[acp] + NADPH + H+ (R04964, EC 1.1.1.100). Catalysed by 3-oxoacyl-[acyl-carrier protein] reductase: fabG.
(19) (3R)-3-Hydroxydodecanoyl-[acyl-carrier protein] <=> trans-Dodec-2-enoyl-[acp]. (3R)-3-Hydroxydodecanoyl-[acyl-carrier protein] <=> trans-Dodec-2-enoyl-[acp] + H2O (R04965, EC 4.2.1.59). Catalysed by 3-hydroxyacyl-[acyl-carrier-protein] dehydratase: M0D58_09770; UDP-3-O-[3-hydroxymyristoyl] N-acetylglucosamine deacetylase / 3-hydroxyacyl-[acyl-carrier-protein] dehydratase: M0D58_15575.
(20) trans-Dodec-2-enoyl-[acp] <=> Dodecanoyl-[acyl-carrier protein]. Dodecanoyl-[acyl-carrier protein] + NAD+ <=> trans-Dodec-2-enoyl-[acp] + NADH + H+ (R04724, EC 1.3.1.9). Catalysed by enoyl-[acyl-carrier protein] reductase I: M0D58_02010; enoyl-[acyl-carrier protein] reductase II: M0D58_16530. Alternatively: Dodecanoyl-[acyl-carrier protein] + NADP+ <=> trans-Dodec-2-enoyl-[acp] + NADPH + H+ (R04725, EC 1.3.1.10). Catalysed by enoyl-[acyl-carrier protein] reductase I: M0D58_02010.
(21) Dodecanoyl-[acyl-carrier protein] + Malonyl-[acyl-carrier protein] => 3-Oxotetradecanoyl-[acp]. Dodecanoyl-[acyl-carrier protein] + Malonyl-[acyl-carrier protein] <=> 3-Oxotetradecanoyl-[acp] + CO2 + Acyl-carrier protein (R04726, EC 2.3.1.179, 2.3.1.41). Catalysed by 3-oxoacyl-[acyl-carrier-protein] synthase I: M0D58_09815; 3-oxoacyl-[acyl-carrier-protein] synthase II: fabF, M0D58_09740.
(22) 3-Oxotetradecanoyl-[acp] <=> (3R)-3-Hydroxytetradecanoyl-[acyl-carrier protein]. (3R)-3-Hydroxytetradecanoyl-[acyl-carrier protein] + NADP+ <=> 3-Oxotetradecanoyl-[acp] + NADPH + H+ (R04566, EC 1.1.1.100). Catalysed by 3-oxoacyl-[acyl-carrier protein] reductase: fabG.
(23) (3R)-3-Hydroxytetradecanoyl-[acyl-carrier protein] <=> trans-Tetradec-2-enoyl-[acp]. (3R)-3-Hydroxytetradecanoyl-[acyl-carrier protein] <=> trans-Tetradec-2-enoyl-[acp] + H2O (R04568, EC 4.2.1.59). Catalysed by 3-hydroxyacyl-[acyl-carrier-protein] dehydratase: M0D58_09770; UDP-3-O-[3-hydroxymyristoyl] N-acetylglucosamine deacetylase / 3-hydroxyacyl-[acyl-carrier-protein] dehydratase: M0D58_15575.
(24) trans-Tetradec-2-enoyl-[acp] <=> Tetradecanoyl-[acp]. Tetradecanoyl-[acp] + NAD+ <=> trans-Tetradec-2-enoyl-[acp] + NADH + H+ (R04966, EC 1.3.1.9). Catalysed by enoyl-[acyl-carrier protein] reductase I: M0D58_02010; enoyl-[acyl-carrier protein] reductase II: M0D58_16530. Alternatively: Tetradecanoyl-[acp] + NADP+ <=> trans-Tetradec-2-enoyl-[acp] + NADPH + H+ (R04967, EC 1.3.1.10). Catalysed by enoyl-[acyl-carrier protein] reductase I: M0D58_02010.
(25) Tetradecanoyl-[acp] + Malonyl-[acyl-carrier protein] => 3-Oxohexadecanoyl-[acp]. Tetradecanoyl-[acp] + Malonyl-[acyl-carrier protein] <=> 3-Oxohexadecanoyl-[acp] + CO2 + Acyl-carrier protein (R04968, EC 2.3.1.179, 2.3.1.41). Catalysed by 3-oxoacyl-[acyl-carrier-protein] synthase I: M0D58_09815; 3-oxoacyl-[acyl-carrier-protein] synthase II: fabF, M0D58_09740.
(26) 3-Oxohexadecanoyl-[acp] <=> (3R)-3-Hydroxypalmitoyl-[acyl-carrier protein]. (3R)-3-Hydroxypalmitoyl-[acyl-carrier protein] + NADP+ <=> 3-Oxohexadecanoyl-[acp] + NADPH + H+ (R04543, EC 1.1.1.100). Catalysed by 3-oxoacyl-[acyl-carrier protein] reductase: fabG.
(27) (3R)-3-Hydroxypalmitoyl-[acyl-carrier protein] <=> trans-Hexadec-2-enoyl-[acp]. (3R)-3-Hydroxypalmitoyl-[acyl-carrier protein] <=> trans-Hexadec-2-enoyl-[acp] + H2O (R04544, EC 4.2.1.59). Catalysed by 3-hydroxyacyl-[acyl-carrier-protein] dehydratase: M0D58_09770; UDP-3-O-[3-hydroxymyristoyl] N-acetylglucosamine deacetylase / 3-hydroxyacyl-[acyl-carrier-protein] dehydratase: M0D58_15575.
(28) trans-Hexadec-2-enoyl-[acp] <=> Hexadecanoyl-[acp]. Hexadecanoyl-[acp] + NAD+ <=> trans-Hexadec-2-enoyl-[acp] + NADH + H+ (R04969, EC 1.3.1.9). Catalysed by enoyl-[acyl-carrier protein] reductase I: M0D58_02010; enoyl-[acyl-carrier protein] reductase II: M0D58_16530. Alternatively: Hexadecanoyl-[acp] + NADP+ <=> trans-Hexadec-2-enoyl-[acp] + NADPH + H+ (R04970, EC 1.3.1.10). Catalysed by enoyl-[acyl-carrier protein] reductase I: M0D58_02010.

[Fatty acid biosynthesis, initiation (module M00082, complete in this genome)]
(1) Acetyl-CoA <=> Malonyl-CoA. ATP + Acetyl-CoA + HCO3- <=> ADP + Orthophosphate + Malonyl-CoA (R00742, EC 6.4.1.2). Catalysed by acetyl-CoA carboxylase, biotin carboxylase subunit: accC (M0D58_09270); acetyl-CoA carboxylase carboxyl transferase subunit alpha: M0D58_09335; acetyl-CoA carboxylase carboxyl transferase subunit beta: accD (M0D58_10865); acetyl-CoA carboxylase biotin carboxyl carrier protein: accB (M0D58_09265).
(2) Malonyl-CoA => Malonyl-[acyl-carrier protein]. Malonyl-CoA + Acyl-carrier protein <=> CoA + Malonyl-[acyl-carrier protein] (R01626, EC 2.3.1.39). Catalysed by [acyl-carrier-protein] S-malonyltransferase: fabD (M0D58_12905).
(3) From the substrate of step 1: Acetyl-CoA => Acetyl-[acyl-carrier protein]. Reaction R01624. No gene is listed for this step.
(4) Acetyl-[acyl-carrier protein] + Malonyl-[acyl-carrier protein] => Acetoacetyl-[acp]. Reaction R04355 (M0D58_09815, fabF, M0D58_09740), as in step 1 of module M00083.
* Alternative to steps 3-4: Acetyl-CoA + Malonyl-[acyl-carrier protein] => Acetoacetyl-[acp]. Acetyl-CoA + Malonyl-[acyl-carrier protein] <=> Acetoacetyl-[acp] + CoA + CO2 (R10707, EC 2.3.1.180). Catalysed by 3-oxoacyl-[acyl-carrier-protein] synthase III: M0D58_05970, M0D58_09680, M0D58_12680, M0D58_16585, M0D58_17950.

[Further reactions]
* Hexadecanoic acid => Palmitoyl-CoA. ATP + Hexadecanoic acid + CoA <=> AMP + Palmitoyl-CoA + Diphosphate (R01280, EC 6.2.1.3). Catalysed by long-chain-fatty-acid---CoA ligase: M0D58_16505, M0D58_17055.
* Acyl-[acyl-carrier protein] + Malonyl-[acyl-carrier protein] => 3-Oxoacyl-[acyl-carrier protein]. Acyl-[acyl-carrier protein] + Malonyl-[acyl-carrier protein] <=> 3-Oxoacyl-[acyl-carrier protein] + CO2 + Acyl-carrier protein (R02768, EC 2.3.1.179, 2.3.1.41). Catalysed by 3-oxoacyl-[acyl-carrier-protein] synthase I: M0D58_09815; 3-oxoacyl-[acyl-carrier-protein] synthase II: fabF, M0D58_09740.
* 3-Oxoacyl-[acyl-carrier protein] <=> (3R)-3-Hydroxyacyl-[acyl-carrier protein]. (3R)-3-Hydroxyacyl-[acyl-carrier protein] + NADP+ <=> 3-Oxoacyl-[acyl-carrier protein] + NADPH + H+ (R02767, EC 1.1.1.100). Catalysed by 3-oxoacyl-[acyl-carrier protein] reductase: fabG.
* (3R)-3-Hydroxyacyl-[acyl-carrier protein] <=> trans-2,3-Dehydroacyl-[acyl-carrier protein]. (3R)-3-Hydroxyacyl-[acyl-carrier protein] <=> trans-2,3-Dehydroacyl-[acyl-carrier protein] + H2O (R10208, EC 4.2.1.59). Catalysed by 3-hydroxyacyl-[acyl-carrier-protein] dehydratase: M0D58_09770; UDP-3-O-[3-hydroxymyristoyl] N-acetylglucosamine deacetylase / 3-hydroxyacyl-[acyl-carrier-protein] dehydratase: M0D58_15575.
* trans-2,3-Dehydroacyl-[acyl-carrier protein] <=> Acyl-[acyl-carrier protein]. Acyl-[acyl-carrier protein] + NAD+ <=> trans-2,3-Dehydroacyl-[acyl-carrier protein] + NADH + H+ (R01403, EC 1.3.1.9). Catalysed by enoyl-[acyl-carrier protein] reductase I: M0D58_02010; enoyl-[acyl-carrier protein] reductase II: M0D58_16530.
* trans-2,3-Dehydroacyl-[acyl-carrier protein] <=> Acyl-[acyl-carrier protein]. Acyl-[acyl-carrier protein] + NADP+ <=> trans-2,3-Dehydroacyl-[acyl-carrier protein] + NADPH + H+ (R01404, EC 1.3.1.10). Catalysed by enoyl-[acyl-carrier protein] reductase I: M0D58_02010.
* Hexadecanoyl-[acp] + Malonyl-[acyl-carrier protein] => 3-Oxostearoyl-[acp]. Hexadecanoyl-[acp] + Malonyl-[acyl-carrier protein] <=> 3-Oxostearoyl-[acp] + Acyl-carrier protein + CO2 (R07762, EC 2.3.1.179, 2.3.1.41). Catalysed by 3-oxoacyl-[acyl-carrier-protein] synthase I: M0D58_09815; 3-oxoacyl-[acyl-carrier-protein] synthase II: fabF, M0D58_09740.
* 3-Oxostearoyl-[acp] <=> (3R)-3-Hydroxyoctadecanoyl-[acyl-carrier protein]. 3-Oxostearoyl-[acp] + NADPH + H+ <=> (3R)-3-Hydroxyoctadecanoyl-[acyl-carrier protein] + NADP+ (R07763, EC 1.1.1.100). Catalysed by 3-oxoacyl-[acyl-carrier protein] reductase: fabG.
* (3R)-3-Hydroxyoctadecanoyl-[acyl-carrier protein] <=> (2E)-Octadecenoyl-[acp]. (3R)-3-Hydroxyoctadecanoyl-[acyl-carrier protein] <=> (2E)-Octadecenoyl-[acp] + H2O (R07764, EC 2.3.1.-, 4.2.1.-). Catalysed by 3-hydroxyacyl-[acyl-carrier-protein] dehydratase: M0D58_09770.
* (2E)-Octadecenoyl-[acp] <=> Octadecanoyl-[acyl-carrier protein]. (2E)-Octadecenoyl-[acp] + NADH + H+ <=> Octadecanoyl-[acyl-carrier protein] + NAD+ (R07765, EC 1.3.1.9). Catalysed by enoyl-[acyl-carrier protein] reductase I: M0D58_02010; enoyl-[acyl-carrier protein] reductase II: M0D58_16530.
* Octadecanoyl-[acyl-carrier protein] => Oleoyl-[acyl-carrier protein]. Octadecanoyl-[acyl-carrier protein] + 2 Reduced ferredoxin + Oxygen + 2 H+ <=> Oleoyl-[acyl-carrier protein] + 2 Oxidized ferredoxin + 2 H2O (R03370, EC 1.14.19.2). Catalysed by acyl-[acyl-carrier protein] desaturase: M0D58_02060.
* Hexadecanoyl-[acp] => Hexadecenoyl-[acyl-carrier protein]. Hexadecanoyl-[acp] + 2 Reduced ferredoxin + Oxygen + 2 H+ <=> Hexadecenoyl-[acyl-carrier protein] + 2 Oxidized ferredoxin + 2 H2O (R08161, EC 1.14.19.2). Catalysed by acyl-[acyl-carrier protein] desaturase: M0D58_02060.
* Long-chain fatty acid => Long-chain acyl-CoA. ATP + Long-chain fatty acid + CoA <=> AMP + Diphosphate + Long-chain acyl-CoA (R00390, EC 6.2.1.3). Catalysed by long-chain-fatty-acid---CoA ligase: M0D58_16505, M0D58_17055.

[Compounds on the reference map, across all species]
Acetyl-CoA; Malonyl-CoA; Palmitoyl-CoA; Acyl-[acyl-carrier protein]; Acyl-carrier protein; Hexadecanoic acid; Malonate; Long-chain fatty acid; 3-Oxoacyl-[acyl-carrier protein]; trans-2,3-Dehydroacyl-[acyl-carrier protein]; (9Z)-Octadecenoic acid; Oleoyl-[acyl-carrier protein]; Malonyl-[acyl-carrier protein]; (3R)-3-Hydroxyacyl-[acyl-carrier protein]; Octadecanoic acid; Decanoic acid; Dodecanoic acid; Long-chain acyl-CoA; Acetyl-[acyl-carrier protein]; Octadecanoyl-[acyl-carrier protein]; cis-Dec-3-enoyl-[acp]; But-2-enoyl-[acyl-carrier protein]; (3R)-3-Hydroxybutanoyl-[acyl-carrier protein]; (3R)-3-Hydroxydecanoyl-[acyl-carrier protein]; (3R)-3-Hydroxyoctanoyl-[acyl-carrier protein]; (3R)-3-Hydroxypalmitoyl-[acyl-carrier protein]; (3R)-3-Hydroxytetradecanoyl-[acyl-carrier protein]; Dodecanoyl-[acyl-carrier protein]; Acetoacetyl-[acp]; Butyryl-[acp]; 3-Oxohexanoyl-[acp]; (3R)-3-Hydroxyhexanoyl-[acyl-carrier protein]; trans-Hex-2-enoyl-[acp]; Hexanoyl-[acp]; 3-Oxooctanoyl-[acp]; trans-Oct-2-enoyl-[acp]; Octanoyl-[acp]; 3-Oxodecanoyl-[acp]; trans-Dec-2-enoyl-[acp]; Decanoyl-[acp]; 3-Oxododecanoyl-[acp]; (3R)-3-Hydroxydodecanoyl-[acyl-carrier protein]; trans-Dodec-2-enoyl-[acp]; 3-Oxotetradecanoyl-[acp]; trans-Tetradec-2-enoyl-[acp]; Tetradecanoyl-[acp]; 3-Oxohexadecanoyl-[acp]; trans-Hexadec-2-enoyl-[acp]; Hexadecanoyl-[acp]; Octanoic acid; Tetradecanoic acid; (9Z)-Hexadecenoic acid; 3-Oxostearoyl-[acp]; (3R)-3-Hydroxyoctadecanoyl-[acyl-carrier protein]; (2E)-Octadecenoyl-[acp]; Hexadecenoyl-[acyl-carrier protein]; Long-chain acyl-[acyl-carrier protein]; n-7 Unsaturated acyl-[acyl-carrier protein]

[Modules complete in this genome]
* beta-Oxidation, acyl-CoA synthesis (M00086)
* Fatty acid biosynthesis, initiation (M00082)
* Fatty acid biosynthesis, elongation (M00083)

[Related pathways]
* Citrate cycle (TCA cycle); Fatty acid degradation; beta-Alanine metabolism; Glycerolipid metabolism; Glycerophospholipid metabolism; Pyruvate metabolism; Lipoic acid metabolism
